Organism: Ostreococcus lucimarinus
Source: MapMan bin assignment (Mercator4 X4, Ensembl Plants 39)

Genes assigned to this bin (2):
- OSTLU_8856 (predicted protein)
- OSTLU_93971 (predicted protein)

MapMan bin: Phytohormones > abscisic acid > synthesis > ABA4 neoxanthin synthase
Identifier: 11.1.1.2
Parent bin: Phytohormones > abscisic acid > synthesis
